Organism: Sorghum bicolor
Source: MapMan bin assignment (PLAZA 5.0)

Genes assigned to this bin (20):
- LOC8054807 (protein FLOWERING LOCUS T)
- LOC8058182 (protein TWIN SISTER of FT)
- LOC8058543 (CEN-like protein 2)
- LOC8058640 (protein SELF-PRUNING)
- LOC8061952 (protein FLOWERING LOCUS T)
- LOC8069174 (protein HEADING DATE 3A)
- LOC8070792 (protein FLOWERING LOCUS T)
- LOC8072426 (protein FLOWERING LOCUS T)
- LOC8072917 (protein MOTHER of FT and TFL1 homolog 1)
- LOC8072961 (CEN-like protein 1)
- LOC8073696 (protein FLOWERING LOCUS T)
- LOC8073810 (protein FLOWERING LOCUS T)
- LOC8074895 (CEN-like protein 2)
- LOC8075576 (protein HEADING DATE 3A)
- LOC8079073 (protein MOTHER of FT and TFL1 homolog 2)
- LOC8079504 (protein RICE FLOWERING LOCUS T 1)
- LOC8080507 (protein FLOWERING LOCUS T)
- LOC8082981 (protein HEADING DATE 3A)
- LOC8155369 (protein FLOWERING LOCUS T)
- Sobic.K020800

MapMan bin: Multi-process regulation > PEB protein-dependent signalling > regulatory protein (PEBP)
Identifier: 27.8.1
Parent bin: Multi-process regulation > PEB protein-dependent signalling
